Organism: Acinetobacter variabilis. Proteins placed by automatic annotation (unreviewed entries).

Sub-pathway: (R)-lactate from methylglyoxal
Step 1 of 2: lactoylglutathione lyase (EC 4.4.1.5). Genes: F969_01541 (N9P0Z8)
  (R)-S-lactoylglutathione = methylglyoxal + glutathione [RHEA:19069]
Step 2 of 2: hydroxyacylglutathione hydrolase (EC 3.1.2.6). Genes: gloB (F969_03475, N8VDF1)
  an S-(2-hydroxyacyl)glutathione + H2O = a 2-hydroxy carboxylate + glutathione + H(+) [RHEA:21864]

Pathway: methylglyoxal degradation (secondary metabolite metabolism) in Acinetobacter variabilis.
